# Protein processing in endoplasmic reticulum - Streptomyces tabacisoli
KEGG pathway stac04141
Organism: Streptomyces tabacisoli (Prokaryotes > Bacteria > Actinomycetota > Streptomyces)
The steps and any description are KEGG's general ones. This genome's genes are matched to them by orthology.
Only part of this genome's gene assignments is listed here.
Class: Genetic Information Processing > Folding, sorting and degradation

Genes
ABII15_00175: Hsp20/alpha crystallin family protein [K13993]
